EMBL GEMs Salinisphaera hydrothermalis C41B8: Central Metabolism
Organism: Salinisphaera hydrothermalis C41B8
4 reactions and 9 genes.
The model file names no subsystems; reactions are grouped by the subsystem or pathway that their identifiers have in BiGG, VMH, KEGG or MetaCyc, so a group may be only a fragment of its pathway.

1. Glycerol-3-phosphate dehydrogenase (FAD), EC 1.1.99.5
   Flavin adenine dinucleotide oxidized + Glycerol 3-phosphate => Dihydroxyacetone phosphate + Flavin adenine dinucleotide reduced  (cytosol)
   Genes: WP_037336999.1 or WP_037338892.1

2. Gamma-hydroxybutyrate dehydrogenase (NADPH), EC 1.1.1.-, 1.1.1.
   H+ + Nicotinamide adenine dinucleotide phosphate - reduced + Succinic semialdehyde <=> Gamma-hydroxybutyrate + Nicotinamide adenine dinucleotide phosphate  (cytosol)
   Genes: WP_037332955.1

3. Inositol 2-dehydrogenase, EC 1.1.1.18
   Myo-Inositol + Nicotinamide adenine dinucleotide => H+ + Nicotinamide adenine dinucleotide - reduced + 2-Inosose  (cytosol)
   Genes: WP_037336337.1 or WP_037336403.1 or WP_037340116.1

4. 3-oxoacid CoA-transferase (Succinyl-CoA: acetoacetate), EC 2.8.3.5
   Acetoacetate + Succinyl-CoA => Acetoacetyl-CoA + Succinate  (cytosol)
   Genes: WP_037333988.1 or WP_037339080.1 or (WP_037333988.1 and WP_037333998.1)